Organism: Aphanothece hegewaldii CCALA 016. Proteins placed by automatic annotation (unreviewed entries).

Sub-pathway: protein N(6)-(lipoyl)lysine from octanoyl-[acyl-carrier-protein]
Step 1 of 2: lipoyl(octanoyl) transferase (EC 2.3.1.181). Genes: lipB (C7H19_15845, A0A2T1LVG8)
  octanoyl-[ACP] + L-lysyl-[protein] = N(6)-octanoyl-L-lysyl-[protein] + holo-[ACP] + H(+) [RHEA:17665]
Step 2 of 2: lipoyl synthase (EC 2.8.1.8). Genes: lipA (C7H19_14285, A0A2T1LW81), lipA (C7H19_02125, A0A2T1M291)
  [[Fe-S] cluster scaffold protein carrying a second [4Fe-4S](2+) cluster] + N(6)-octanoyl-L-lysyl-[protein] + 2 oxidized [2Fe-2S]-[ferredoxin] + 2 S-adenosyl-L-methionine + 4 H(+) = [[Fe-S] cluster scaffold protein] + N(6)-[(R)-dihydrolipoyl]-L-lysyl-[protein] + 4 Fe(3+) + 2 hydrogen sulfide + 2 5'-deoxyadenosine + 2 L-methionine + 2 reduced [2Fe-2S]-[ferredoxin] [RHEA:16585]

Pathway: protein lipoylation via endogenous pathway (protein modification) in Aphanothece hegewaldii CCALA 016.
